Cell cycle organisation > organellar DNA replication > genome stability maintenance
Pisum sativum, MapMan bin assignment (PLAZA 5.0)

Identifier: 13.5.8
Parent bin: Cell cycle organisation > organellar DNA replication
Child terms with annotated genes: Cell cycle organisation > organellar DNA replication > genome stability maintenance > recombinase (RecA) (4); Cell cycle organisation > organellar DNA replication > genome stability maintenance > DNA translocase (RecG) (2); Cell cycle organisation > organellar DNA replication > genome stability maintenance > RecA-activity modulator (RecX) (2); Cell cycle organisation > organellar DNA replication > genome stability maintenance > RecA-activity effector (RadA) (3); Cell cycle organisation > organellar DNA replication > genome stability maintenance > regulatory factor (MSH1) (2)

Cell cycle organisation > organellar DNA replication > genome stability maintenance > recombinase (RecA) (4):
Psat0s5305g0040, Psat1g140080, Psat3g074960, Psat7g019560

Cell cycle organisation > organellar DNA replication > genome stability maintenance > DNA translocase (RecG) (2):
- Psat3g164880
- Psat6g043400

Cell cycle organisation > organellar DNA replication > genome stability maintenance > RecA-activity modulator (RecX) (2):
Psat2g006040, Psat2g006160

Cell cycle organisation > organellar DNA replication > genome stability maintenance > RecA-activity effector (RadA) (3):
- Psat5g295200
- Psat4g196800
- Psat5g239480

Cell cycle organisation > organellar DNA replication > genome stability maintenance > regulatory factor (MSH1) (2):
- Psat3g154520
- Psat6g108520
